MapMan bin: Chromatin organisation > post-translational histone modification > histone deacetylation > SIRTUIN histone deacetylase
Species: Petunia axillaris
Database: MapMan bin assignment (PLAZA 5.0)
Identifier: 12.3.2.3
Parent bin: Chromatin organisation > post-translational histone modification > histone deacetylation

Genes assigned to this bin (2):
- Peaxi162Scf00139g01322
- Peaxi162Scf00842g00217
